A KEGG organism pathway
Organism: Thioalkalivibrio nitratireducens (Prokaryotes > Bacteria > other Gammaproteobacteria > Thioalkalivibrio)
Genes are placed on KEGG's reference pathway by orthology. The organism may not use every step.

Genes:
* rpoD_[H] (TVNIR_3496): RNA polymerase sigma factor RpoD [K03086]
* rpoN_[H] (TVNIR_2642): RNA polymerase sigma-54 factor RpoN [K03092]

The pathway described above: Flagellar assembly - Thioalkalivibrio nitratireducens
KEGG pathway tni02040
Class: Cellular Processes > Cell motility
